# Phenylalanine metabolism - Fermentimonas caenicola
KEGG pathway pbt00360
Organism: Fermentimonas caenicola (Prokaryotes > Bacteria > Bacteroidota > Fermentimonas)
Derived from the reference map by orthology, which does not show that the pathway is active here.
Only part of this genome's gene assignments is listed here.
Class: Metabolism > Amino acid metabolism

Reactions:
  Phenylpyruvate <=> L-Phenylalanine. L-Phenylalanine + 2-Oxoglutarate <=> Phenylpyruvate + L-Glutamate (R00694, EC 2.6.1.1, 2.6.1.9). Catalysed by aspartate aminotransferase: ING2E5B_1167, aatA (ING2E5B_1995); histidinol-phosphate aminotransferase: hisC (ING2E5B_0811).
